Solute transport > primary active transport > V-type ATPase complex > peripheral V1 subcomplex > subunit C
Ceratophyllum demersum, MapMan bin assignment (PLAZA 5.0)

Identifier: 24.1.1.2.3
Parent bin: Solute transport > primary active transport > V-type ATPase complex > peripheral V1 subcomplex

Genes assigned to this bin (2):
- CDE05G1333
- CDE05G2896
